Organism: Populus trichocarpa
Source: PlantRegMap (part 1 of 5)
Method: promoter scan with the factor's binding motif, no further support

Genes with the motif in their promoter (7739):
Potri.001G000200, Potri.001G000600, Potri.001G001000, Potri.001G001400, Potri.001G001500, Potri.001G001600, Potri.001G001700, Potri.001G002000, Potri.001G002100, Potri.001G002800, Potri.001G003200, Potri.001G003800, Potri.001G004100, Potri.001G004300, Potri.001G004900, Potri.001G005200, Potri.001G007200, Potri.001G007700, Potri.001G008200, Potri.001G009100, Potri.001G009600, Potri.001G010000, Potri.001G010600, Potri.001G012200, Potri.001G012500,
Potri.001G012900, Potri.001G013300, Potri.001G013400, Potri.001G013900, Potri.001G014200, Potri.001G016300, Potri.001G016600, Potri.001G017000, Potri.001G017800, Potri.001G018000, Potri.001G018300, Potri.001G018600, Potri.001G019600, Potri.001G019900, Potri.001G020000, Potri.001G020100, Potri.001G021200, Potri.001G023000, Potri.001G023300, Potri.001G024700, Potri.001G024800, Potri.001G025600, Potri.001G025900, Potri.001G026500, Potri.001G026600,
Potri.001G026800, Potri.001G027300, Potri.001G027900, Potri.001G029500, Potri.001G029700, Potri.001G030100, Potri.001G030200, Potri.001G030900, Potri.001G031100, Potri.001G031200, Potri.001G031300, Potri.001G033200, Potri.001G033700, Potri.001G034300, Potri.001G034900, Potri.001G035500, Potri.001G035600, Potri.001G035900, Potri.001G036000, Potri.001G036400, Potri.001G036800, Potri.001G036900, Potri.001G037800, Potri.001G038400, Potri.001G038700,
Potri.001G039200, Potri.001G040100, Potri.001G040800, Potri.001G041200, Potri.001G041500, Potri.001G041600, Potri.001G042000, Potri.001G042800, Potri.001G043900, Potri.001G044300, Potri.001G045300, Potri.001G045600, Potri.001G045800, Potri.001G047300, Potri.001G047400, Potri.001G048100, Potri.001G048600, Potri.001G048700, Potri.001G048800, Potri.001G049000, Potri.001G049900, Potri.001G050700, Potri.001G050800, Potri.001G051300, Potri.001G051700,
Potri.001G052800, Potri.001G053400, Potri.001G055000, Potri.001G056600, Potri.001G056700, Potri.001G056800, Potri.001G057500, Potri.001G057800, Potri.001G057900, Potri.001G059600, Potri.001G060200, Potri.001G060600, Potri.001G060700, Potri.001G060800, Potri.001G061500, Potri.001G061800, Potri.001G062900, Potri.001G063800, Potri.001G064500, Potri.001G065100, Potri.001G065700, Potri.001G066100, Potri.001G066200, Potri.001G066700, Potri.001G067300,
Potri.001G067600, Potri.001G067700, Potri.001G068200, Potri.001G069300, Potri.001G070100, Potri.001G070300, Potri.001G070500, Potri.001G070700, Potri.001G070900, Potri.001G071000, Potri.001G071200, Potri.001G071400, Potri.001G071700, Potri.001G071800, Potri.001G072200, Potri.001G074300, Potri.001G074800, Potri.001G074900, Potri.001G075400, Potri.001G075700, Potri.001G076800, Potri.001G077300, Potri.001G078100, Potri.001G078300, Potri.001G078600,
Potri.001G079900, Potri.001G080500, Potri.001G081300, Potri.001G081400, Potri.001G082400, Potri.001G083400, Potri.001G084100, Potri.001G084600, Potri.001G085300, Potri.001G086300, Potri.001G087400, Potri.001G087900, Potri.001G088300, Potri.001G088600, Potri.001G088700, Potri.001G090300, Potri.001G090400, Potri.001G090600, Potri.001G090900, Potri.001G091300, Potri.001G091900, Potri.001G093800, Potri.001G094000, Potri.001G094200, Potri.001G094400,
Potri.001G094700, Potri.001G095600, Potri.001G095800, Potri.001G096700, Potri.001G097100, Potri.001G097400, Potri.001G097700, Potri.001G098900, Potri.001G099600, Potri.001G101600, Potri.001G101700, Potri.001G102300, Potri.001G102400, Potri.001G103300, Potri.001G103700, Potri.001G104500, Potri.001G105900, Potri.001G106300, Potri.001G107400, Potri.001G107500, Potri.001G107800, Potri.001G107900, Potri.001G108400, Potri.001G108500, Potri.001G109000,
Potri.001G109300, Potri.001G109800, Potri.001G109900, Potri.001G110100, Potri.001G111300, Potri.001G112100, Potri.001G112500, Potri.001G112600, Potri.001G113100, Potri.001G113500, Potri.001G114600, Potri.001G115000, Potri.001G115400, Potri.001G116900, Potri.001G117400, Potri.001G119100, Potri.001G119300, Potri.001G119400, Potri.001G120300, Potri.001G121200, Potri.001G121300, Potri.001G121400, Potri.001G121700, Potri.001G122500, Potri.001G123300,
Potri.001G124000, Potri.001G124200, Potri.001G124400, Potri.001G124600, Potri.001G125300, Potri.001G125700, Potri.001G126400, Potri.001G127500, Potri.001G127800, Potri.001G128300, Potri.001G128600, Potri.001G128800, Potri.001G129000, Potri.001G130300, Potri.001G130400, Potri.001G130500, Potri.001G130900, Potri.001G131400, Potri.001G131700, Potri.001G133100, Potri.001G133800, Potri.001G134000, Potri.001G134100, Potri.001G134200, Potri.001G134600,
Potri.001G134800, Potri.001G134900, Potri.001G135800, Potri.001G136500, Potri.001G137000, Potri.001G137100, Potri.001G137200, Potri.001G137600, Potri.001G137900, Potri.001G138400, Potri.001G138500, Potri.001G141000, Potri.001G141200, Potri.001G142000, Potri.001G143100, Potri.001G144200, Potri.001G145000, Potri.001G145100, Potri.001G145400, Potri.001G145700, Potri.001G145800, Potri.001G146000, Potri.001G146500, Potri.001G146800, Potri.001G146900,
Potri.001G147000, Potri.001G147500, Potri.001G148700, Potri.001G149100, Potri.001G149500, Potri.001G149800, Potri.001G150200, Potri.001G150300, Potri.001G151500, Potri.001G152200, Potri.001G152300, Potri.001G153100, Potri.001G153700, Potri.001G154200, Potri.001G154700, Potri.001G154900, Potri.001G155200, Potri.001G156300, Potri.001G156400, Potri.001G158400, Potri.001G158700, Potri.001G158900, Potri.001G159400, Potri.001G159500, Potri.001G159800,
Potri.001G159900, Potri.001G160000, Potri.001G160100, Potri.001G161000, Potri.001G161600, Potri.001G161900, Potri.001G163600, Potri.001G163700, Potri.001G164100, Potri.001G164400, Potri.001G164600, Potri.001G165500, Potri.001G166100, Potri.001G166200, Potri.001G166400, Potri.001G168000, Potri.001G168100, Potri.001G168200, Potri.001G172100, Potri.001G172400, Potri.001G172800, Potri.001G173400, Potri.001G174000, Potri.001G174100, Potri.001G174400,
Potri.001G175000, Potri.001G175700, Potri.001G176000, Potri.001G176300, Potri.001G176900, Potri.001G177400, Potri.001G177500, Potri.001G178100, Potri.001G178200, Potri.001G178500, Potri.001G178800, Potri.001G179100, Potri.001G179300, Potri.001G179400, Potri.001G179500, Potri.001G180200, Potri.001G180600, Potri.001G182300, Potri.001G183000, Potri.001G183500, Potri.001G184700, Potri.001G185600, Potri.001G185700, Potri.001G186700, Potri.001G186900,
Potri.001G187400, Potri.001G187500, Potri.001G188800, Potri.001G189700, Potri.001G189800, Potri.001G189900, Potri.001G190000, Potri.001G190200, Potri.001G190500, Potri.001G190900, Potri.001G191500, Potri.001G191600, Potri.001G192300, Potri.001G193000, Potri.001G194500, Potri.001G194600, Potri.001G194900, Potri.001G195500, Potri.001G196200, Potri.001G196800, Potri.001G197500, Potri.001G197600, Potri.001G197900, Potri.001G198400, Potri.001G198800,
Potri.001G198900, Potri.001G199000, Potri.001G200400, Potri.001G201100, Potri.001G201700, Potri.001G202000, Potri.001G202100, Potri.001G202200, Potri.001G203000, Potri.001G204400, Potri.001G204900, Potri.001G206200, Potri.001G207100, Potri.001G207800, Potri.001G208400, Potri.001G209000, Potri.001G209500, Potri.001G210600, Potri.001G210800, Potri.001G211200, Potri.001G211600, Potri.001G211900, Potri.001G212400, Potri.001G213700, Potri.001G214500,
Potri.001G215200, Potri.001G216000, Potri.001G216100, Potri.001G216800, Potri.001G217100, Potri.001G217600, Potri.001G217700, Potri.001G217800, Potri.001G218100, Potri.001G218300, Potri.001G218900, Potri.001G219100, Potri.001G219500, Potri.001G220100, Potri.001G220400, Potri.001G220900, Potri.001G221200, Potri.001G221900, Potri.001G223000, Potri.001G223100, Potri.001G224500, Potri.001G225000, Potri.001G225100, Potri.001G225200, Potri.001G225600,
Potri.001G227700, Potri.001G228900, Potri.001G229200, Potri.001G229400, Potri.001G229700, Potri.001G230600, Potri.001G231000, Potri.001G231200, Potri.001G231600, Potri.001G232400, Potri.001G233000, Potri.001G233300, Potri.001G233400, Potri.001G233500, Potri.001G233600, Potri.001G233700, Potri.001G234400, Potri.001G235200, Potri.001G235400, Potri.001G236000, Potri.001G236200, Potri.001G236300, Potri.001G236900, Potri.001G237100, Potri.001G237900,
Potri.001G238200, Potri.001G238700, Potri.001G239000, Potri.001G239600, Potri.001G240100, Potri.001G240300, Potri.001G240400, Potri.001G241000, Potri.001G241200, Potri.001G241500, Potri.001G242800, Potri.001G242900, Potri.001G243500, Potri.001G243900, Potri.001G245300, Potri.001G247000, Potri.001G247600, Potri.001G247800, Potri.001G248800, Potri.001G249000, Potri.001G249400, Potri.001G249800, Potri.001G250900, Potri.001G251000, Potri.001G251300,
Potri.001G251500, Potri.001G251800, Potri.001G251900, Potri.001G252100, Potri.001G252300, Potri.001G252500, Potri.001G253600, Potri.001G254100, Potri.001G254300, Potri.001G254500, Potri.001G254800, Potri.001G254900, Potri.001G255000, Potri.001G255300, Potri.001G255400, Potri.001G256500, Potri.001G256600, Potri.001G256700, Potri.001G257100, Potri.001G257200, Potri.001G257700, Potri.001G258700, Potri.001G258900, Potri.001G259200, Potri.001G260000,
Potri.001G260400, Potri.001G261200, Potri.001G261600, Potri.001G262000, Potri.001G262600, Potri.001G263400, Potri.001G264000, Potri.001G264100, Potri.001G264300, Potri.001G264400, Potri.001G264600, Potri.001G265400, Potri.001G266100, Potri.001G266500, Potri.001G266700, Potri.001G267100, Potri.001G267700, Potri.001G268200, Potri.001G268500, Potri.001G269300, Potri.001G269400, Potri.001G269700, Potri.001G269800, Potri.001G270000, Potri.001G270200,
Potri.001G270300, Potri.001G270400, Potri.001G270500, Potri.001G270600, Potri.001G271700, Potri.001G271800, Potri.001G272100, Potri.001G272800, Potri.001G272900, Potri.001G273100, Potri.001G273300, Potri.001G273900, Potri.001G274400, Potri.001G274500, Potri.001G274900, Potri.001G275400, Potri.001G275500, Potri.001G276400, Potri.001G276800, Potri.001G277300, Potri.001G277400, Potri.001G277500, Potri.001G278000, Potri.001G278100, Potri.001G278200,
Potri.001G278400, Potri.001G278800, Potri.001G279100, Potri.001G279300, Potri.001G280300, Potri.001G280600, Potri.001G281100, Potri.001G281700, Potri.001G281800, Potri.001G283300, Potri.001G286100, Potri.001G286200, Potri.001G286300, Potri.001G286600, Potri.001G286700, Potri.001G286800, Potri.001G288000, Potri.001G288200, Potri.001G288600, Potri.001G288900, Potri.001G289500, Potri.001G289700, Potri.001G289900, Potri.001G290100, Potri.001G292200,
Potri.001G292300, Potri.001G292800, Potri.001G293600, Potri.001G294100, Potri.001G294200, Potri.001G295500, Potri.001G296200, Potri.001G296600, Potri.001G297200, Potri.001G297400, Potri.001G297600, Potri.001G298900, Potri.001G300200, Potri.001G302300, Potri.001G302500, Potri.001G302700, Potri.001G303000, Potri.001G303400, Potri.001G303600, Potri.001G304100, Potri.001G304200, Potri.001G304600, Potri.001G305000, Potri.001G305100, Potri.001G305200,
Potri.001G305500, Potri.001G306700, Potri.001G306800, Potri.001G308000, Potri.001G308300, Potri.001G309800, Potri.001G310100, Potri.001G310300, Potri.001G310400, Potri.001G310600, Potri.001G310700, Potri.001G311100, Potri.001G311200, Potri.001G311800, Potri.001G312400, Potri.001G312500, Potri.001G312700, Potri.001G313300, Potri.001G313900, Potri.001G314000, Potri.001G314400, Potri.001G314600, Potri.001G314800, Potri.001G315700, Potri.001G316500,
Potri.001G317100, Potri.001G318700, Potri.001G319200, Potri.001G320300, Potri.001G320400, Potri.001G320500, Potri.001G321000, Potri.001G322500, Potri.001G323100, Potri.001G323400, Potri.001G323900, Potri.001G324600, Potri.001G325400, Potri.001G325600, Potri.001G325800, Potri.001G327200, Potri.001G327300, Potri.001G327600, Potri.001G328500, Potri.001G328900, Potri.001G329200, Potri.001G329500, Potri.001G330000, Potri.001G330400, Potri.001G330500,
Potri.001G331900, Potri.001G332600, Potri.001G333400, Potri.001G334100, Potri.001G334300, Potri.001G334400, Potri.001G334800, Potri.001G335700, Potri.001G335800, Potri.001G336100, Potri.001G337200, Potri.001G337900, Potri.001G338500, Potri.001G338600, Potri.001G338700, Potri.001G340200, Potri.001G340300, Potri.001G340700, Potri.001G341700, Potri.001G343500, Potri.001G343600, Potri.001G343800, Potri.001G343900, Potri.001G344600, Potri.001G345200,
Potri.001G345400, Potri.001G345800, Potri.001G346600, Potri.001G347500, Potri.001G348900, Potri.001G349900, Potri.001G351600, Potri.001G351800, Potri.001G351900, Potri.001G352400, Potri.001G353100, Potri.001G353300, Potri.001G353600, Potri.001G353700, Potri.001G355100, Potri.001G356900, Potri.001G357100, Potri.001G357200, Potri.001G357700, Potri.001G358000, Potri.001G358200, Potri.001G358500, Potri.001G358700, Potri.001G359000, Potri.001G360200,
Potri.001G360600, Potri.001G361200, Potri.001G361600, Potri.001G361700, Potri.001G361900, Potri.001G362300, Potri.001G362500, Potri.001G364100, Potri.001G364400, Potri.001G364600, Potri.001G364800, Potri.001G364900, Potri.001G365600, Potri.001G365800, Potri.001G366000, Potri.001G366100, Potri.001G366200, Potri.001G367300, Potri.001G367800, Potri.001G368200, Potri.001G368600, Potri.001G368800, Potri.001G369700, Potri.001G369900, Potri.001G370100,
Potri.001G370400, Potri.001G370900, Potri.001G371900, Potri.001G372100, Potri.001G372300, Potri.001G372500, Potri.001G372700, Potri.001G373800, Potri.001G374100, Potri.001G375900, Potri.001G379100, Potri.001G379300, Potri.001G379700, Potri.001G379900, Potri.001G380400, Potri.001G381100, Potri.001G381700, Potri.001G381900, Potri.001G382100, Potri.001G382200, Potri.001G382300, Potri.001G383200, Potri.001G383300, Potri.001G383500, Potri.001G383700,
Potri.001G385400, Potri.001G385600, Potri.001G385900, Potri.001G386200, Potri.001G386600, Potri.001G387300, Potri.001G390600, Potri.001G390800, Potri.001G391900, Potri.001G392800, Potri.001G393200, Potri.001G393800, Potri.001G394900, Potri.001G395100, Potri.001G395600, Potri.001G396700, Potri.001G397200, Potri.001G397300, Potri.001G397800, Potri.001G397900, Potri.001G400000, Potri.001G400600, Potri.001G402600, Potri.001G402700, Potri.001G403200,
Potri.001G403500, Potri.001G404000, Potri.001G404100, Potri.001G405100, Potri.001G405200, Potri.001G405700, Potri.001G406300, Potri.001G406700, Potri.001G406800, Potri.001G407800, Potri.001G407900, Potri.001G408000, Potri.001G408600, Potri.001G408700, Potri.001G409500, Potri.001G411200, Potri.001G412400, Potri.001G412600, Potri.001G413000, Potri.001G414400, Potri.001G414800, Potri.001G415200, Potri.001G416800, Potri.001G417500, Potri.001G418000,
Potri.001G418200, Potri.001G418400, Potri.001G419000, Potri.001G419500, Potri.001G419900, Potri.001G420600, Potri.001G421300, Potri.001G421600, Potri.001G421700, Potri.001G422100, Potri.001G422500, Potri.001G423500, Potri.001G424300, Potri.001G425000, Potri.001G425200, Potri.001G425300, Potri.001G425900, Potri.001G426200, Potri.001G426300, Potri.001G426400, Potri.001G426500, Potri.001G426900, Potri.001G427000, Potri.001G427600, Potri.001G428300,
Potri.001G428500, Potri.001G429000, Potri.001G429300, Potri.001G429600, Potri.001G429800, Potri.001G430100, Potri.001G431100, Potri.001G432100, Potri.001G432500, Potri.001G432600, Potri.001G432800, Potri.001G433400, Potri.001G433500, Potri.001G434000, Potri.001G434300, Potri.001G434400, Potri.001G434700, Potri.001G434900, Potri.001G435400, Potri.001G437800, Potri.001G438700, Potri.001G439300, Potri.001G440000, Potri.001G442700, Potri.001G443200,
Potri.001G443400, Potri.001G443900, Potri.001G444200, Potri.001G444500, Potri.001G445400, Potri.001G446200, Potri.001G446300, Potri.001G446600, Potri.001G448400, Potri.001G449200, Potri.001G450900, Potri.001G453500, Potri.001G454200, Potri.001G455800, Potri.001G456500, Potri.001G457000, Potri.001G458500, Potri.001G460600, Potri.001G460900, Potri.001G461300, Potri.001G461600, Potri.001G463100, Potri.001G465200, Potri.001G467100, Potri.001G468600,
Potri.001G468900, Potri.001G469000, Potri.001G469300, Potri.001G469400, Potri.001G469500, Potri.001G470600, Potri.001G470800, Potri.001G471100, Potri.001G471400, Potri.001G471700, Potri.001G472800, Potri.001G472900, Potri.002G000800, Potri.002G001400, Potri.002G001900, Potri.002G002000, Potri.002G002400, Potri.002G002700, Potri.002G003100, Potri.002G003300, Potri.002G003400, Potri.002G003700, Potri.002G003800, Potri.002G004900, Potri.002G005100,
Potri.002G005300, Potri.002G005800, Potri.002G006000, Potri.002G006400, Potri.002G006900, Potri.002G007100, Potri.002G007500, Potri.002G009100, Potri.002G009700, Potri.002G010800, Potri.002G010900, Potri.002G011000, Potri.002G011200, Potri.002G011300, Potri.002G011400, Potri.002G011700, Potri.002G011800, Potri.002G012500, Potri.002G012600, Potri.002G013900, Potri.002G014500, Potri.002G016400, Potri.002G017000, Potri.002G018900, Potri.002G019500,
Potri.002G020800, Potri.002G021000, Potri.002G021200, Potri.002G022000, Potri.002G022900, Potri.002G024000, Potri.002G024200, Potri.002G024500, Potri.002G024800, Potri.002G025300, Potri.002G025400, Potri.002G026100, Potri.002G026900, Potri.002G027400, Potri.002G027600, Potri.002G028400, Potri.002G029900, Potri.002G030200, Potri.002G030500, Potri.002G030600, Potri.002G031600, Potri.002G032000, Potri.002G032400, Potri.002G032700, Potri.002G032800,
Potri.002G033000, Potri.002G033700, Potri.002G034200, Potri.002G035000, Potri.002G035300, Potri.002G035500, Potri.002G035800, Potri.002G036000, Potri.002G036200, Potri.002G036400, Potri.002G036500, Potri.002G036600, Potri.002G037000, Potri.002G038800, Potri.002G039900, Potri.002G040600, Potri.002G041000, Potri.002G041400, Potri.002G041500, Potri.002G041900, Potri.002G042200, Potri.002G042400, Potri.002G043100, Potri.002G043400, Potri.002G043500,
Potri.002G044200, Potri.002G044600, Potri.002G044700, Potri.002G046500, Potri.002G046700, Potri.002G047600, Potri.002G047900, Potri.002G048200, Potri.002G048500, Potri.002G049000, Potri.002G049500, Potri.002G049600, Potri.002G049700, Potri.002G049800, Potri.002G050100, Potri.002G050700, Potri.002G050800, Potri.002G051700, Potri.002G051900, Potri.002G052200, Potri.002G052400, Potri.002G052600, Potri.002G052700, Potri.002G053200, Potri.002G053300,
Potri.002G053400, Potri.002G054000, Potri.002G055400, Potri.002G055800, Potri.002G056200, Potri.002G056600, Potri.002G057500, Potri.002G057700, Potri.002G058400, Potri.002G058600, Potri.002G059100, Potri.002G059400, Potri.002G059700, Potri.002G060000, Potri.002G060900, Potri.002G061000, Potri.002G062300, Potri.002G062700, Potri.002G062800, Potri.002G063400, Potri.002G063900, Potri.002G064200, Potri.002G064400, Potri.002G064700, Potri.002G064800,
Potri.002G065100, Potri.002G065400, Potri.002G065500, Potri.002G065900, Potri.002G066000, Potri.002G066600, Potri.002G066700, Potri.002G068000, Potri.002G070400, Potri.002G072300, Potri.002G072800, Potri.002G073200, Potri.002G073700, Potri.002G074200, Potri.002G075000, Potri.002G076400, Potri.002G076700, Potri.002G076900, Potri.002G077100, Potri.002G077400, Potri.002G077800, Potri.002G077900, Potri.002G078600, Potri.002G078900, Potri.002G079200,
Potri.002G079400, Potri.002G080000, Potri.002G080600, Potri.002G080700, Potri.002G080900, Potri.002G082000, Potri.002G082300, Potri.002G082400, Potri.002G082800, Potri.002G082900, Potri.002G083400, Potri.002G083900, Potri.002G085400, Potri.002G085500, Potri.002G085800, Potri.002G085900, Potri.002G086200, Potri.002G086500, Potri.002G086800, Potri.002G086900, Potri.002G087000, Potri.002G087300, Potri.002G087600, Potri.002G087800, Potri.002G088100,
Potri.002G088700, Potri.002G089100, Potri.002G089600, Potri.002G090000, Potri.002G090300, Potri.002G090500, Potri.002G090600, Potri.002G090700, Potri.002G090800, Potri.002G091500, Potri.002G092000, Potri.002G092100, Potri.002G092200, Potri.002G093300, Potri.002G093400, Potri.002G094200, Potri.002G094800, Potri.002G095300, Potri.002G095400, Potri.002G097600, Potri.002G097700, Potri.002G097800, Potri.002G097900, Potri.002G099200, Potri.002G099900,
Potri.002G100100, Potri.002G100300, Potri.002G100700, Potri.002G100900, Potri.002G101100, Potri.002G101900, Potri.002G103200, Potri.002G103500, Potri.002G103600, Potri.002G104000, Potri.002G104400, Potri.002G105300, Potri.002G105400, Potri.002G105700, Potri.002G106200, Potri.002G107000, Potri.002G107200, Potri.002G107400, Potri.002G107800, Potri.002G108000, Potri.002G108400, Potri.002G108600, Potri.002G108800, Potri.002G109300, Potri.002G111100,
Potri.002G111200, Potri.002G111800, Potri.002G111900, Potri.002G112500, Potri.002G112600, Potri.002G113400, Potri.002G113600, Potri.002G113700, Potri.002G113800, Potri.002G114700, Potri.002G116500, Potri.002G117000, Potri.002G117100, Potri.002G118300, Potri.002G118400, Potri.002G119000, Potri.002G119300, Potri.002G119400, Potri.002G119500, Potri.002G119600, Potri.002G120200, Potri.002G121200, Potri.002G121400, Potri.002G121500, Potri.002G121800,
Potri.002G122000, Potri.002G122100, Potri.002G122300, Potri.002G122500, Potri.002G122700, Potri.002G122900, Potri.002G123600, Potri.002G125200, Potri.002G127300, Potri.002G128500, Potri.002G128800, Potri.002G129200, Potri.002G130400, Potri.002G130700, Potri.002G131200, Potri.002G131700, Potri.002G132100, Potri.002G132400, Potri.002G132500, Potri.002G132800, Potri.002G133100, Potri.002G133600, Potri.002G133700, Potri.002G133800, Potri.002G134000,
Potri.002G134300, Potri.002G134600, Potri.002G135000, Potri.002G135400, Potri.002G135600, Potri.002G135900, Potri.002G136300, Potri.002G137400, Potri.002G137700, Potri.002G137800, Potri.002G138400, Potri.002G138600, Potri.002G139500, Potri.002G140000, Potri.002G140600, Potri.002G140900, Potri.002G141100, Potri.002G141600, Potri.002G141800, Potri.002G142700, Potri.002G143200, Potri.002G143400, Potri.002G143700, Potri.002G144000, Potri.002G144500,
Potri.002G144600, Potri.002G145100, Potri.002G145200, Potri.002G145500, Potri.002G145600, Potri.002G145800, Potri.002G147300, Potri.002G148200, Potri.002G149400, Potri.002G149600, Potri.002G150700, Potri.002G151000, Potri.002G151800, Potri.002G152200, Potri.002G152400, Potri.002G153100, Potri.002G154000, Potri.002G154700, Potri.002G155800, Potri.002G155900, Potri.002G157000, Potri.002G158000, Potri.002G158100, Potri.002G158600, Potri.002G159300,
Potri.002G160700, Potri.002G160900, Potri.002G161200, Potri.002G161500, Potri.002G161700, Potri.002G161900, Potri.002G163300, Potri.002G165400, Potri.002G165900, Potri.002G166000, Potri.002G166100, Potri.002G166200, Potri.002G166500, Potri.002G167300, Potri.002G167800, Potri.002G168200, Potri.002G169000, Potri.002G169700, Potri.002G169900, Potri.002G170000, Potri.002G170600, Potri.002G170900, Potri.002G173100, Potri.002G173500, Potri.002G173600,
Potri.002G173800, Potri.002G174300, Potri.002G175600, Potri.002G176500, Potri.002G176600, Potri.002G176800, Potri.002G177000, Potri.002G177600, Potri.002G177800, Potri.002G178500, Potri.002G178700, Potri.002G180000, Potri.002G180300, Potri.002G180800, Potri.002G181400, Potri.002G182400, Potri.002G182600, Potri.002G183600, Potri.002G183700, Potri.002G184600, Potri.002G184700, Potri.002G185000, Potri.002G185500, Potri.002G186600, Potri.002G187600,
Potri.002G187900, Potri.002G188100, Potri.002G188200, Potri.002G188700, Potri.002G188900, Potri.002G189100, Potri.002G189300, Potri.002G190200, Potri.002G190500, Potri.002G190800, Potri.002G191300, Potri.002G191600, Potri.002G191900, Potri.002G192000, Potri.002G192500, Potri.002G192900, Potri.002G193900, Potri.002G194300, Potri.002G194800, Potri.002G195000, Potri.002G195300, Potri.002G195800, Potri.002G197400, Potri.002G198900, Potri.002G199500,
Potri.002G199600, Potri.002G200000, Potri.002G201000, Potri.002G201200, Potri.002G201900, Potri.002G203100, Potri.002G203700, Potri.002G204100, Potri.002G204600, Potri.002G204700, Potri.002G206500, Potri.002G207100, Potri.002G207200, Potri.002G207800, Potri.002G208000, Potri.002G208100, Potri.002G208200, Potri.002G208600, Potri.002G209500, Potri.002G209600, Potri.002G210100, Potri.002G210700, Potri.002G211100, Potri.002G211400, Potri.002G211800,
Potri.002G212000, Potri.002G212500, Potri.002G212600, Potri.002G213200, Potri.002G214000, Potri.002G214300, Potri.002G214500, Potri.002G215100, Potri.002G216100, Potri.002G216500, Potri.002G216900, Potri.002G217000, Potri.002G217200, Potri.002G217700, Potri.002G218000, Potri.002G218200, Potri.002G219000, Potri.002G219300, Potri.002G220200, Potri.002G221300, Potri.002G221600, Potri.002G222600, Potri.002G223200, Potri.002G223300, Potri.002G223500,
Potri.002G223900, Potri.002G224000, Potri.002G224900, Potri.002G226000, Potri.002G226600, Potri.002G226800, Potri.002G226900, Potri.002G227600, Potri.002G228000, Potri.002G228200, Potri.002G228700, Potri.002G228800, Potri.002G230200, Potri.002G230900, Potri.002G231000, Potri.002G232000, Potri.002G232700, Potri.002G233100, Potri.002G233200, Potri.002G233500, Potri.002G234200, Potri.002G234400, Potri.002G235200, Potri.002G235400, Potri.002G235800,
Potri.002G236700, Potri.002G237000, Potri.002G237100, Potri.002G237400, Potri.002G237700, Potri.002G238100, Potri.002G238900, Potri.002G239900, Potri.002G240600, Potri.002G240700, Potri.002G240800, Potri.002G242100, Potri.002G242500, Potri.002G243000, Potri.002G243200, Potri.002G243400, Potri.002G244600, Potri.002G244800, Potri.002G244900, Potri.002G245400, Potri.002G245500, Potri.002G245800, Potri.002G246000, Potri.002G246600, Potri.002G246700,
Potri.002G247400, Potri.002G248100, Potri.002G248600, Potri.002G248900, Potri.002G249200, Potri.002G249600, Potri.002G249900, Potri.002G250000, Potri.002G250400, Potri.002G250500, Potri.002G250800, Potri.002G251400, Potri.002G251600, Potri.002G251700, Potri.002G251900, Potri.002G252000, Potri.002G252900, Potri.002G253200, Potri.002G254100, Potri.002G254200, Potri.002G254500, Potri.002G254600, Potri.002G254700, Potri.002G254900, Potri.002G255400,
Potri.002G255500, Potri.002G255800, Potri.002G256200, Potri.002G256600, Potri.002G257900, Potri.002G258200, Potri.002G259000, Potri.002G259400, Potri.002G259500, Potri.002G260400, Potri.002G260700, Potri.002G261000, Potri.002G261200, Potri.002G262300, Potri.002G263400, Potri.002G263700, Potri.002G264000, Potri.003G000200, Potri.003G000600, Potri.003G000900, Potri.003G001500, Potri.003G001600, Potri.003G001800, Potri.003G002300, Potri.003G002400,
Potri.003G002500, Potri.003G003000, Potri.003G003300, Potri.003G004000, Potri.003G004800, Potri.003G005100, Potri.003G005500, Potri.003G005700, Potri.003G006300, Potri.003G006400, Potri.003G008400, Potri.003G008700, Potri.003G008800, Potri.003G009300, Potri.003G010400, Potri.003G011400, Potri.003G011500, Potri.003G011600, Potri.003G011900, Potri.003G012400, Potri.003G012600, Potri.003G013200, Potri.003G013300, Potri.003G013400, Potri.003G013700,
Potri.003G013800, Potri.003G013900, Potri.003G015700, Potri.003G017200, Potri.003G019100, Potri.003G019400, Potri.003G019600, Potri.003G019800, Potri.003G019900, Potri.003G020200, Potri.003G021800, Potri.003G022300, Potri.003G022400, Potri.003G023300, Potri.003G023600, Potri.003G024500, Potri.003G024700, Potri.003G025000, Potri.003G025800, Potri.003G026000, Potri.003G026400, Potri.003G026500, Potri.003G027400, Potri.003G027600, Potri.003G028000,
Potri.003G028100, Potri.003G028200, Potri.003G029700, Potri.003G031000, Potri.003G031800, Potri.003G032800, Potri.003G033000, Potri.003G033100, Potri.003G033200, Potri.003G033300, Potri.003G033800, Potri.003G034000, Potri.003G034200, Potri.003G034300, Potri.003G035000, Potri.003G035200, Potri.003G036300, Potri.003G037400, Potri.003G037500, Potri.003G037600, Potri.003G038500, Potri.003G038600, Potri.003G039200, Potri.003G039400, Potri.003G040600,
Potri.003G041000, Potri.003G042700, Potri.003G043500, Potri.003G044500, Potri.003G045100, Potri.003G046300, Potri.003G046600, Potri.003G046900, Potri.003G047700, Potri.003G049100, Potri.003G049300, Potri.003G049600, Potri.003G050100, Potri.003G050900, Potri.003G051000, Potri.003G051300, Potri.003G051800, Potri.003G053700, Potri.003G053900, Potri.003G054500, Potri.003G055000, Potri.003G055800, Potri.003G055900, Potri.003G056500, Potri.003G056600

Regulon: Potri.019G081100 targets
